# Base excision repair - Amycolatopsis japonica
KEGG pathway aja03410
Organism: Amycolatopsis japonica (Prokaryotes > Bacteria > Actinomycetota > Amycolatopsis)
Projected from a reference pathway through KEGG orthologs, so not all of it need apply to this organism.
Class: Genetic Information Processing > Replication and repair

Base excision repair (BER) is the predominant DNA damage repair pathway for the processing of small base lesions, derived from oxidation and alkylation damages. BER is normally defined as DNA repair initiated by lesion-specific DNA glycosylases and completed by either of the two sub-pathways: short-patch BER where only one nucleotide is replaced and long-patch BER where 2-13 nucleotides are replaced. Each sub-pathway of BER relies on the formation of protein complexes that assemble at the site of the DNA lesion and facilitate repair in a coordinated fashion. This process of complex formation appears to provide an increase in specificity and efficiency to the BER pathway, thereby facilitating the maintenance of genome integrity by preventing the accumulation of highly toxic repair intermediates.

Genes:
* nth (AJAP_39725): Endonuclease III [K10773; EC 3.2.2.-, 4.2.99.18]
* ung (AJAP_08815): Uracil-DNA glycosylase [K03648; EC 3.2.2.27]
* mutY (AJAP_39075): A/G-specific adenine glycosylase [K03575; EC 3.2.2.31]
* AJAP_14245: Putative 3-methyladenine DNA glycosylase [K03652; EC 3.2.2.21]
* AJAP_00670: Hypothetical protein [K10563; EC 3.2.2.23, 4.2.99.18]
* mutM (AJAP_09040): Formamidopyrimidine-DNA glycosylase [K10563; EC 3.2.2.23, 4.2.99.18]
* nei (AJAP_27480): Putative endonuclease 8 2 [K05522; EC 3.2.2.-, 4.2.99.18]
* nei1 (AJAP_29890): Endonuclease 8 1 [K05522; EC 3.2.2.-, 4.2.99.18]
* AJAP_04750: Hypothetical protein [K13529; EC 3.2.2.21]
* alkA (AJAP_20150): Putative bifunctional transcriptional activator/DNA repair enzyme AlkA [K13529; EC 3.2.2.21]
* tag (AJAP_34370): DNA-3-methyladenine glycosylase I [K01246; EC 3.2.2.20]
* AJAP_41375: G/U mismatch-specific DNA glycosylase [K03649; EC 3.2.2.28]
* AJAP_04265: Hypothetical protein [K21929; EC 3.2.2.27]
* AJAP_23665: Hypothetical protein [K21929; EC 3.2.2.27]
* AJAP_25005: exodeoxyribonuclease III [K01142; EC 3.1.11.2]
* AJAP_35375: Hypothetical protein [K01142; EC 3.1.11.2]
* nfo (AJAP_41915): Putative endonuclease 4 [K01151; EC 3.1.21.2]
* polA (AJAP_13650): DNA polymerase I [K02335; EC 2.7.7.7]
* ligA (AJAP_08160): DNA ligase [K01972; EC 6.5.1.2]
* ligA1 (AJAP_18595): DNA ligase 1 [K01972; EC 6.5.1.2]
